Methylamine degradation in Actinophytocola xinjiangensis

Class: One-carbon metabolism. Proteins placed by automatic annotation (unreviewed entries).

Other members. Genes: BLA60_20760 (A0A7Z0WLH0), BLA60_03445 (A0A7Z0WRV9), BLA60_37415 (A0A7Z1AV31)
